Organism: Desulfoscipio geothermicus DSM 3669. Proteins placed by automatic annotation (unreviewed entries).

Member: purine-nucleoside phosphorylase (EC 2.4.2.1). Genes: SAMN05660706_10672 (A0A1I6D6S2)
  a purine D-ribonucleoside + phosphate = a purine nucleobase + alpha-D-ribose 1-phosphate [RHEA:19805]

Pathway: purine nucleoside salvage (purine metabolism) in Desulfoscipio geothermicus DSM 3669.
